L-arabinose degradation via L-ribulose in Agromyces bracchium

Class: Carbohydrate degradation. Proteins placed by automatic annotation (unreviewed entries).

Sub-pathway: D-xylulose 5-phosphate from L-arabinose (bacterial route)
Step 1 of 3: L-arabinose isomerase (EC 5.3.1.4). Genes: araA (GJ743_01935, A0A6I3M4W4)
  beta-L-arabinopyranose = L-ribulose [RHEA:14821]
